L-glutamine biosynthesis I

Organism: Medicago truncatula
Source: MtruncatulaCyc table of 20230103 (computationally predicted pathway/genome database)

Identifier: GLNSYN-PWY
Synonyms: L-glutamine - L-glutamate pathway
Pathway class: Ammonia Assimilation; L-glutamine Biosynthesis
Part of: ammonia assimilation cycle I
Linked pathways: L-glutamate -> L-glutamate Biosynthesis
Evidence in the reference record: experimental

Summary (from the reference record of this pathway):
In addition to be a building block for protein synthesis, glutamine, along with glutamate, asparagine, and aspartate are used to transport nitrogen through out the plant, and they represent 70% total free amino acids in Arabidopsis. Nitrogen is first assimilated from the soil into glutamine and glutamate via glutamine synthetase and glutamate synthase, and later into aspartate and asparagine via aspartate aminotransferase and asparagine synthetase. Plants have two types of glutamine synthetase isoenzymes: one located in the cytosol (GS1) and the other in the chloroplast (GS2). The Arabidopsis GS1 is encoded by a small family of five genes, whereas GS2 is encoded by a single gene. GS1 is the major form of glutamine synthetase detected in the root. In leaves, both GS1 and GS2 are abundant. GS1 is induced by sucrose. GS2 is induced by light (indeed phytochrome) and sucrose. The sucrose-inductions of GS1 and GS2 are at both mRNA and enzyme activity levels. In contrast, amino acids (aspartate, asparagine, glutamate and glutamine) were shown to have an antagonistic effect on the sucrose-induction of GS1 and GS2. Thus, the metabolic regulation of GS1 and GS2 in plant is controlled by the relative ratio of carbon versus nitrogen[PMID 10482686].

Reactions in order:
1. ammonium + L-glutamate + ATP => H+ + L-glutamine + ADP + phosphate (EC 6.3.1.2; GLUTAMINESYN-RXN)
   enzyme: glutamine synthetase, encoded by MtrunA17_Chr1g0179971, MtrunA17_Chr1g0180001, MtrunA17_Chr1g0180151, MtrunA17_Chr1g0180191, MtrunA17_Chr1g0180211, MtrunA17_Chr2g0287181, MtrunA17_Chr2g0287211, MtrunA17_Chr3g0091051, MtrunA17_Chr3g0091091, MtrunA17_Chr3g0110261, MtrunA17_Chr5g0434471, MtrunA17_Chr6g0471351, MtrunA17_Chr6g0479141, MtrunA17_Chr8g0364341

Genes (14): MtrunA17_Chr1g0179971, MtrunA17_Chr1g0180001, MtrunA17_Chr1g0180151, MtrunA17_Chr1g0180191, MtrunA17_Chr1g0180211, MtrunA17_Chr2g0287181, MtrunA17_Chr2g0287211, MtrunA17_Chr3g0091051, MtrunA17_Chr3g0091091, MtrunA17_Chr3g0110261, MtrunA17_Chr5g0434471, MtrunA17_Chr6g0471351, MtrunA17_Chr6g0479141, MtrunA17_Chr8g0364341
